Organism: Coffea canephora
Source: MapMan bin assignment (PLAZA 5.0)

Component MPC1 (2):
Cc03_g13260, Cc04_g09980

Component MPC2 (1):
Cc09_g00970

MapMan bin: Solute transport > carrier-mediated transport > MPC pyruvate carrier complex
Identifier: 24.2.22
Parent bin: Solute transport > carrier-mediated transport
Child terms with annotated genes: Solute transport > carrier-mediated transport > MPC pyruvate carrier complex > component MPC1 (2); Solute transport > carrier-mediated transport > MPC pyruvate carrier complex > component MPC2 (1)
